Organism: Desulfosporosinus acididurans. Proteins placed by automatic annotation (unreviewed entries).

Sub-pathway: prephenate from chorismate
Step 1 of 1: chorismate mutase (EC 5.4.99.5). Genes: aroH (DEAC_c13570, A0A0J1FT93)
  chorismate = prephenate [RHEA:13897]

Pathway: prephenate biosynthesis (metabolic intermediate biosynthesis) in Desulfosporosinus acididurans.
